Pathway: alpha-Linolenic acid metabolism - Burkholderia sp. YI23
KEGG pathway byi00592
Organism: Burkholderia sp. YI23 (Prokaryotes > Bacteria > Betaproteobacteria > Burkholderia)
Projected from a reference pathway through KEGG orthologs, so not all of it need apply to this organism.
Class: Metabolism > Lipid metabolism

## Reactions
  3-Oxo-OPC8-CoA => OPC6-CoA. OPC6-CoA + Acetyl-CoA <=> CoA + 3-Oxo-OPC8-CoA (R07891, EC 2.3.1.16). Catalysed by acetyl-CoA acyltransferase: BYI23_A003090.
  3-Oxo-OPC6-CoA => OPC4-CoA. OPC4-CoA + Acetyl-CoA <=> CoA + 3-Oxo-OPC6-CoA (R07895, EC 2.3.1.16). Catalysed by acetyl-CoA acyltransferase: BYI23_A003090.
  3-Oxo-OPC4-CoA => (+)-7-Isojasmonic acid CoA. (+)-7-Isojasmonic acid CoA + Acetyl-CoA <=> CoA + 3-Oxo-OPC4-CoA (R07899, EC 2.3.1.16). Catalysed by acetyl-CoA acyltransferase: BYI23_A003090.
